A KEGG organism pathway
Organism: Hydrogenophaga pseudoflava (Prokaryotes > Bacteria > Betaproteobacteria > Hydrogenophaga)
Genes are placed on KEGG's reference pathway by orthology. The organism may not use every step.

[Reactions]
- 2-Furoate => 2-Furoyl-CoA. ATP + 2-Furoate + CoA <=> AMP + Diphosphate + 2-Furoyl-CoA (R02986, EC 6.2.1.31). Catalysed by 2-furoate---CoA ligase: fcbA2 (HPF_15735).
- 2-Furoyl-CoA => S-(5-Hydroxy-2-furoyl)-CoA. 2-Furoyl-CoA + Acceptor + H2O <=> S-(5-Hydroxy-2-furoyl)-CoA + Reduced acceptor (R02987, EC 1.3.99.8). Catalysed by 2-furoyl-CoA dehydrogenase large subunit: cdhA (HPF_15720); 2-furoyl-CoA dehydrogenase FAD binding subunit: kdhA (HPF_15725); 2-furoyl-CoA dehydrogenase 2Fe-2S iron sulfur subunit: cdhC (HPF_15730).
- 2-Oxoglutaryl-CoA => 2-Oxoglutarate. 2-Oxoglutaryl-CoA + H2O <=> 2-Oxoglutarate + CoA (R10210). Catalysed by 2-oxoglutaroyl-CoA hydrolase: caiD3 (HPF_15750).
- 2,5-Furandicarboxylate => 2-Furoate. 2,5-Furandicarboxylate <=> 2-Furoate + CO2 (R10213). Catalysed by 2,5-furandicarboxylate decarboxylase 1: ubiD1 (HPF_15740); 2,5-furandicarboxylate decarboxylase 2: ubiX1 (HPF_15745).

[Compounds on the reference map, across all species]
2-Oxoglutarate; 2-Furoyl-CoA; 2-Furoate; S-(5-Hydroxy-2-furoyl)-CoA; 5-Hydroxymethyl-2-furaldehyde; Furfural; Furfuryl alcohol; 5-Hydroxymethylfurfuryl alcohol; 2-Oxoglutaryl-CoA; 2,5-Furandicarboxylate

This pathway is Furfural degradation - Hydrogenophaga pseudoflava.
KEGG pathway hpse00365
Class: Metabolism > Xenobiotics biodegradation and metabolism

[Related pathways]
- Citrate cycle (TCA cycle)
